L-ascorbate degradation V

Organism: Zea mays HP301
Source: MaizeGDB_E2P2_HP301 E2P2 pathway table (computationally predicted pathway/genome database)

Reaction steps:
1. 2 L-ascorbate + hydrogen peroxide => L-ascorbate + dehydroascorbate + 2 H2O (EC 1.11.1.11; RXN-12440; spontaneous)
   enzyme: L-ascorbate peroxidase, encoded by Zm00027ab005260, Zm00027ab005310, Zm00027ab013540, Zm00027ab035950, Zm00027ab071850, Zm00027ab082620, Zm00027ab085140, Zm00027ab112620, Zm00027ab115440, Zm00027ab177090, Zm00027ab205660, Zm00027ab206570, Zm00027ab213860, Zm00027ab248350, Zm00027ab251240, Zm00027ab299670, Zm00027ab402300, Zm00027ab414000, Zm00027ab426590
2. dehydroascorbate + H2O + H+ => dehydroascorbate (bicyclic form) (RXN-12862; spontaneous)
3. dehydroascorbate (bicyclic form) => 2,3-didehydro-L-gulonate + H+ (RXN-12861; spontaneous)
   follows step 1
4. 2,3-didehydro-L-gulonate => 2-carboxy-L-xylonolactone (RXN-12870; spontaneous)
5. 2-carboxy-L-xylonolactone + H2O => 2-carboxy-L-threo-pentonate + H+ (RXN-12871; spontaneous)

Genes (19): Zm00027ab005260, Zm00027ab005310, Zm00027ab013540, Zm00027ab035950, Zm00027ab071850, Zm00027ab082620, Zm00027ab085140, Zm00027ab112620, Zm00027ab115440, Zm00027ab177090, Zm00027ab205660, Zm00027ab206570, Zm00027ab213860, Zm00027ab248350, Zm00027ab251240, Zm00027ab299670, Zm00027ab402300, Zm00027ab414000, Zm00027ab426590

Identifier: PWY-6959
Pathway class: L-Ascorbate Degradation
Evidence in the reference record: computational

Summary (from the reference record of this pathway):
Summary from MetaCyc:

General Background

L-ascorbate, also known as vitamin C, fulfils multiple essential roles in both plants and animals. Being a strong reducing agent, it functions as an antioxidant and a redox buffer. It is also a cofactor for several enzymes, which are involved in many important pathways, including collagen hydroxylation, carnitine biosynthesis, norepinephrine biosynthesis, and hormone and tyrosine metabolism. In plants L-ascorbate is also implicated in defense against pathogens and in control of plant growth and development. A significant proportion of a plant’s ascorbate is found in the apoplast (the aqueous solution permeating the cell walls) [PMID 15608627].

Under aerobic conditions L-ascorbate is oxidized in cells to dehydroascorbate (via the radical monodehydroascorbate radical), which can be recycled back to ascorbate by the ascorbate glutathione cycle. However, once formed, dehydroascorbate can be further broken down in vivo by irreversible reactions, escaping the ascorbate glutathione cycle.

Several pathways for the irreversible catabolism of ascorbate have been described. Facultatively aerobic bacteria such as Escherichia coli and Klebsiella pneumoniae degrade L-ascorbate by different pathways under aerobic and anaerobic conditions (see L-ascorbate degradation II (bacterial, aerobic) and L-ascorbate degradation I (bacterial, anaerobic)). The anaerobic pathway begins with phosphorylation of ascorbate (mediated by a PTS-type transporter), while the aerobic pathway proceeds via 2,3-didehydro-L-gulonate. Both pathways produce D-xylulose 5-phosphate, a centeral metabolite that is fed into the pentose phosphate pathway [PMID 18708499].

Plants from the Vitaceae family (e.g. grapes) metabolize ascorbate to L-tartrate via the intermediates 2-keto-L-gulonate and L-idonate (see pathway L-ascorbate degradation IV). The tartrate skeleton is derived from carbons 1-4 of L-ascorbate, indicating a cleavage between carbons 4 and 5 [PMID 16567629]. 

The geraniaceous plant Pelargonium crispum metabolizes ascorbate to L-tartrate and oxalate via a different pathway, with L-threonate, rather than L-idonate, as an intermediate (see pathway L-ascorbate degradation III). In this case the tartrate skeleton is derived from carbons 3-6 of L-ascorbate, indicating a cleavage between carbons 2 and 3 [PMID 15862089]. Grapes are also known to accumulate oxalate, and thus may be using both pathways to generate tartrate.

About This Pathway

2,3-didehydro-L-gulonate (DKG) is a well established degradation product of dehydroascorbate (DHA), although the pathway(s) it is involved in are not well characterized. A study of ascorbate degradation by human lens homogenates found that under non-oxidative conditions DHA was hydrolyzed to DKG, which was subsequently converted to oxalate and L-erythrulose [PMID 10727845]. These findings contradicted an earlier study of L-ascorbate degradation into oxalate in several plants, which found that DKG was a very poor substrate for oxalate production (although it is possible that the pathways differ among plants and animals) [PMID 16659288].

This pathway describes the findings of a careful study that evaluated the different chemical reactions involved in DHA catabolism in the plant apoplast [PMID 21846329]. The study determined that DHA is a branch point in ascorbate catabolism - under oxidative conditions it is oxidized to oxalate and its esters (see L-ascorbate degradation III), while under non-oxidative conditions it is hydrolyzed to DKG. The oxidation:hydrolysis ratio is determined by the concentration of reactive oxygen species. 

Under non-enzymatic, non-oxidative conditions, DKG was formed slowly and converted to 2-carboxy-L-xylonolactone, which was reversibly de-lactonized to 2-carboxy-L-threo-pentonate [PMID 21846329]. There was little evidence for enzyme activity in the catabolism of DKG. The presence of either L-ascorbate or hydrogen peroxide supressed the formation of 2-carboxy-L-xylonolactone, suggesting that DKG was diverted under these conditions to competing oxidative pathways.

The fact that the pathway proceeds non-enzymatically suggests that it may occur in the apoplast of most, if not all plants.
